Organism: Lactuca sativa
Source: MapMan bin assignment (PLAZA 5.0)

Genes assigned to this bin (1):
- Lsat_1_v5_gn_2_89661

MapMan bin: RNA processing > RNA modification > tRNA methylation > tRNA guanosine-methyltransferase (TRM1)
Identifier: 16.5.7.6
Parent bin: RNA processing > RNA modification > tRNA methylation
